AGORA2 Haemophilus influenzae 477: Pyrimidine synthesis
Organism: Haemophilus influenzae 477
20 reactions and 14 genes.
Reactions are grouped by the subsystem they have in other AGORA2 strains.

reaction | equation | compartment | EC | gene rule | PMID
CTPS2: CTP Synthase (Glutamine) | ATP + L-glutamine + H2O + UTP => ADP + CTP + L-glutamate + 2 H+ + phosphate | cytoplasm | 6.3.4.2 | Haemophilus_influenzae_477__.RAST.CDS.670 | -
DHORD2: dihydoorotic acid dehydrogenase (quinone8) | (S)-dihydroorotate + Ubiquinone-8 => Orotate + Ubiquinol-8 | cytoplasm | 1.3.5.2 | Haemophilus_influenzae_477__.RAST.CDS.265 | -
OROTPT: Orotidine-5-phosphate pyrophosphate phosphoribosyltransferase | Orotate + 5-Phospho-alpha-D-ribose 1-diphosphate => Orotidine 5-phosphate + Diphosphate | cytoplasm | 2.4.2.10 | Haemophilus_influenzae_477__.RAST.CDS.1297 | -
OMPDC: Orotidine-5-Phosphate Decarboxylase | H+ + Orotidine 5-phosphate => CO2 + UMP | cytoplasm | 4.1.1.23 | Haemophilus_influenzae_477__.RAST.CDS.438 | -
DHORD5: dihydroorotic acid (menaquinone-8) | (S)-dihydroorotate + Menaquinone 8 => Menaquinol 8 + Orotate | cytoplasm | 1.3.5.2 | Haemophilus_influenzae_477__.RAST.CDS.265 | -
URIK1: Uridine Kinase (ATP:Uridine) | ATP + Uridine => ADP + H+ + UMP | cytoplasm | 2.7.1.213, 2.7.1.48 | Haemophilus_influenzae_477__.RAST.CDS.1150 | -
URIK10: cytidine kinase (dCTP:Cytidine) | Cytidine + dCTP => CMP + dCDP + H+ | cytoplasm | 2.7.1.48 | Haemophilus_influenzae_477__.RAST.CDS.1150 | -
URIK11: cytidine kinase (dUTP:Cytidine) | Cytidine + dUTP => CMP + dUDP + H+ | cytoplasm | 2.7.1.48 | Haemophilus_influenzae_477__.RAST.CDS.1150 | -
URIK12: cytidine kinase (dATP:Cytidine) | Cytidine + dATP => CMP + dADP + H+ | cytoplasm | 2.7.1.48 | Haemophilus_influenzae_477__.RAST.CDS.1150 | -
URIK13: cytidine kinase (dGTP:Cytidine) | Cytidine + dGTP => CMP + dGDP + H+ | cytoplasm | 2.7.1.48 | Haemophilus_influenzae_477__.RAST.CDS.1150 | -
URIK14: cytidine kinase (dTTP:Cytidine) | Cytidine + dTTP => CMP + dTDP + H+ | cytoplasm | 2.7.1.48 | Haemophilus_influenzae_477__.RAST.CDS.1150 | -
URIK2: uridine kinase (GTP:Uridine) | GTP + Uridine => GDP + H+ + UMP | cytoplasm | 2.7.1.48 | Haemophilus_influenzae_477__.RAST.CDS.1150 | -
URIK3: uridine kinase (ITP:Uridine) | ITP(3-) + Uridine => H+ + IDP(3-) + UMP | cytoplasm | 2.7.1.48 | Haemophilus_influenzae_477__.RAST.CDS.1150 | -
URIK4: uridine kinase (UTP:Uridine) | Uridine + UTP => H+ + UDP + UMP | cytoplasm | 2.7.1.48 | Haemophilus_influenzae_477__.RAST.CDS.1150 | -
URIK5: uridine kinase (dCTP:Uridine) | dCTP + Uridine => dCDP + H+ + UMP | cytoplasm | 2.7.1.48 | Haemophilus_influenzae_477__.RAST.CDS.1150 | -
URIK6: uridine kinase (dUTP:Uridine) | dUTP + Uridine => dUDP + H+ + UMP | cytoplasm | 2.7.1.48 | Haemophilus_influenzae_477__.RAST.CDS.1150 | -
URIK7: uridine kinase (dATP:Uridine) | dATP + Uridine => dADP + H+ + UMP | cytoplasm | 2.7.1.48 | Haemophilus_influenzae_477__.RAST.CDS.1150 | -
URIK8: uridine kinase (dGTP:Uridine) | dGTP + Uridine => dGDP + H+ + UMP | cytoplasm | 2.7.1.48 | Haemophilus_influenzae_477__.RAST.CDS.1150 | -
URIK9: uridine kinase (dTTP:Uridine) | dTTP + Uridine => dTDP + H+ + UMP | cytoplasm | 2.7.1.48 | Haemophilus_influenzae_477__.RAST.CDS.1150 | -
YUMPS: yUMP synthetase | alpha-D-Ribose 5-phosphate + uracil <=> H2O + Pseudouridine 5-phosphate | cytoplasm | 4.2.1.70 | (Haemophilus_influenzae_477__.RAST.CDS.529 and Haemophilus_influenzae_477__.RAST.CDS.344) or (Haemophilus_influenzae_477__.RAST.CDS.1769 and Haemophilus_influenzae_477__.RAST.CDS.550 and (Haemophilus_influenzae_477__.RAST.CDS.1071 or Haemophilus_influenzae_477__.RAST.CDS.1194) and Haemophilus_influenzae_477__.RAST.CDS.419 and Haemophilus_influenzae_477__.RAST.CDS.1006 and Haemophilus_influenzae_477__.RAST.CDS.1509) | -

Genes: Haemophilus_influenzae_477__.RAST.CDS.670, Haemophilus_influenzae_477__.RAST.CDS.265, Haemophilus_influenzae_477__.RAST.CDS.438, Haemophilus_influenzae_477__.RAST.CDS.1297, Haemophilus_influenzae_477__.RAST.CDS.1150, Haemophilus_influenzae_477__.RAST.CDS.529, Haemophilus_influenzae_477__.RAST.CDS.344, Haemophilus_influenzae_477__.RAST.CDS.1769, Haemophilus_influenzae_477__.RAST.CDS.550, Haemophilus_influenzae_477__.RAST.CDS.1071, Haemophilus_influenzae_477__.RAST.CDS.1194, Haemophilus_influenzae_477__.RAST.CDS.419, Haemophilus_influenzae_477__.RAST.CDS.1006, Haemophilus_influenzae_477__.RAST.CDS.1509